# Predicted complex ACBD6-FAM110D-HOXC8
Organism: Homo sapiens
Complex Portal accession: CPX-23083

Components:
- HOXC8 (Homeobox protein Hox-C8, UniProt P31273)
- FAM110D (Protein FAM110D, UniProt Q8TAY7)
- ACBD6 (Acyl-CoA-binding domain-containing protein 6, UniProt Q9BR61)

hu.MAP: huMAP3_13442.1
Evidence: machine learning method evidence used in automatic assertion (ECO:0008004)